L-histidine degradation into L-glutamate in Massilia forsythiae

Class: Amino-acid degradation. Proteins placed by automatic annotation (unreviewed entries).

Sub-pathway: N-formimidoyl-L-glutamate from L-histidine
Step 1 of 3: histidine ammonia-lyase (EC 4.3.1.3). Genes: hutH (HH212_11110, A0A7Z2VX23)
  L-histidine = trans-urocanate + NH4(+) [RHEA:21232]
Step 2 of 3: urocanate hydratase (EC 4.2.1.49). Genes: hutU (HH212_11105, A0A7Z2VWI2)
  4-imidazolone-5-propanoate = trans-urocanate + H2O [RHEA:13101]
Step 3 of 3: imidazolonepropionase (EC 3.5.2.7). Genes: hutI (HH212_11130, A0A7Z2ZSN1)
  4-imidazolone-5-propanoate + H2O = N-formimidoyl-L-glutamate [RHEA:23660]
